Membrane Lipid Metabolism in Crenobacter luteus CN10
Subsystem of EMBL GEMs Crenobacter luteus CN10, a genome-scale metabolic model of Crenobacter luteus CN10. It holds 52 reactions and 22 genes.
The model file names no subsystems; reactions are grouped by the subsystem or pathway that their identifiers have in BiGG, VMH, KEGG or MetaCyc, so a group may be only a fragment of its pathway.

1. Acyl-CoA dehydrogenase (butanoyl-CoA), EC 1.3.99.3
   Butanoyl-CoA + FAD ⇌ Crotonoyl-CoA + FADH2  (cytosol)
   Genes: WP_066609824.1 or WP_066612854.1

2. 3-hydroxyacyl-CoA dehydratase (3-hydroxybutanoyl-CoA), EC 4.2.1.55
   (S)-3-Hydroxybutanoyl-CoA ⇌ Crotonoyl-CoA + H2O  (cytosol)
   Genes: WP_066614129.1

3. Acyl-CoA dehydrogenase (hexanoyl-CoA), EC 1.3.99.3
   FAD + Hexanoyl-CoA (n-C6:0CoA) ⇌ FADH2 + Trans-Hex-2-enoyl-CoA  (cytosol)
   Genes: WP_066609824.1 or WP_066612854.1

4. 3-hydroxyacyl-CoA dehydratase (3-hydroxyhexanoyl-CoA), EC 4.2.1.74
   (S)-3-Hydroxyhexanoyl-CoA ⇌ H2O + Trans-Hex-2-enoyl-CoA  (cytosol)
   Genes: WP_066614129.1 or WP_066614804.1

5. Acyl-CoA dehydrogenase (octanoyl-CoA), EC 1.3.99.3
   FAD + Octanoyl-CoA (n-C8:0CoA) ⇌ FADH2 + Trans-Oct-2-enoyl-CoA  (cytosol)
   Genes: WP_066609824.1 or WP_066612854.1

6. 3-hydroxyacyl-CoA dehydratase (3-hydroxyoctanoyl-CoA), EC 4.2.1.74
   (S)-3-Hydroxyoctanoyl-CoA ⇌ H2O + Trans-Oct-2-enoyl-CoA  (cytosol)
   Genes: WP_066614129.1 or WP_066614804.1

7. Acyl-CoA dehydrogenase (dodecanoyl-CoA), EC 1.3.99.3
   Dodecanoyl-CoA (n-C12:0CoA) + FAD → Trans-Dodec-2-enoyl-CoA + FADH2  (cytosol)
   Genes: WP_066609824.1 or WP_066612854.1

8. 3-hydroxyacyl-CoA dehydratase (3-hydroxydodecanoyl-CoA), EC 4.2.1.74
   (S)-3-Hydroxydodecanoyl-CoA ⇌ Trans-Dodec-2-enoyl-CoA + H2O  (cytosol)
   Genes: WP_066614129.1

9. Acyl-CoA dehydrogenase (tetradecanoyl-CoA), EC 1.3.99.3
   FAD + Tetradecanoyl-CoA (n-C14:0CoA) ⇌ FADH2 + Trans-Tetradec-2-enoyl-CoA  (cytosol)
   Genes: WP_066609824.1 or WP_066612854.1

10. 3-cis-2-trans-enoyl-CoA isomerase, EC 5.3.3.8
   Tetradecenoyl-CoA (n-C14:1CoA) ⇌ Trans-Tetradec-2-enoyl-CoA  (cytosol)
   Genes: WP_082824153.1

11. 3-hydroxyacyl-CoA dehydratase (3-hydroxytetradecanoyl-CoA), EC 4.2.1.74
   (S)-3-Hydroxytetradecanoyl-CoA ⇌ H2O + Trans-Tetradec-2-enoyl-CoA  (cytosol)
   Genes: WP_066614129.1 or WP_066614804.1

12. Acyl-CoA dehydrogenase (octadecanoyl-CoA)
   FAD + Stearoyl-CoA (n-C18:0CoA) ⇌ FADH2 + Trans-Octadec-2-enoyl-CoA  (cytosol)
   Genes: WP_066609824.1 or WP_066612854.1

13. 3-cis-2-trans-enoyl-CoA isomerase, EC 5.3.3.8
   Octadecenoyl-CoA (n-C18:1CoA) ⇌ Trans-Octadec-2-enoyl-CoA  (cytosol)
   Genes: WP_082824153.1

14. 3-hydroxyacyl-CoA dehydratase (3-hydroxyoctadecanoyl-CoA), EC 4.2.1.134
   (S)-3-Hydroxyoctadecanoyl-CoA ⇌ H2O + Trans-Octadec-2-enoyl-CoA  (cytosol)

15. 3-cis-2-trans-enoyl-CoA isomerase, EC 5.3.3.8
   Hexadecenoyl-CoA (n-C16:1CoA) ⇌ Trans-Hexadec-2-enoyl-CoA  (cytosol)
   Genes: WP_082824153.1

16. Acyl-CoA dehydrogenase (hexadecanoyl-CoA), EC 1.3.99.3
   FAD + Palmitoyl-CoA (n-C16:0CoA) ⇌ FADH2 + Trans-Hexadec-2-enoyl-CoA  (cytosol)
   Genes: WP_066609824.1 or WP_066612854.1

17. 3-hydroxyacyl-CoA dehydratase (3-hydroxyhexadecanoyl-CoA), EC 4.2.1.74
   (S)-3-Hydroxyhexadecanoyl-CoA ⇌ H2O + Trans-Hexadec-2-enoyl-CoA  (cytosol)
   Genes: WP_066614129.1 or WP_066614804.1

18. 3-hydroxyacyl-CoA dehydrogenase (acetoacetyl-CoA), EC 1.1.1.35
   (S)-3-Hydroxybutanoyl-CoA + NAD+ → Acetoacetyl-CoA + H+ + NADH  (cytosol)
   Genes: WP_082824153.1

19. Acetyl-CoA C-acetyltransferase, EC 2.3.1.9
   2 Acetyl-CoA ⇌ Acetoacetyl-CoA + CoA  (cytosol)
   Genes: WP_066609815.1 or WP_066610501.1 or WP_066614185.1

20. 3-ketoacyl-CoA thiolase, EC 2.3.1.9
   Acetoacetyl-CoA + CoA → 2 Acetyl-CoA  (cytosol)
   Genes: WP_066614197.1

21. Acetyl-CoA C-acyltransferase (butanoyl-CoA) (r), EC 2.3.1.9
   Acetyl-CoA + Butanoyl-CoA ⇌ 3-Oxohexanoyl-CoA + CoA  (cytosol)
   Genes: WP_066609815.1 or WP_066610501.1

22. 3-hydroxyacyl-CoA dehydrogenase (3-oxohexanoyl-CoA), EC 1.1.1.35
   3-Oxohexanoyl-CoA + H+ + NADH ⇌ (S)-3-Hydroxyhexanoyl-CoA + NAD+  (cytosol)
   Genes: WP_066609817.1

23. 3-hydroxyacyl-CoA dehydrogenase (3-oxohexanoyl-CoA), EC 1.1.1.35
   (S)-3-Hydroxyhexanoyl-CoA + NAD+ → 3-Oxohexanoyl-CoA + H+ + NADH  (cytosol)
   Genes: WP_082824153.1

24. Acetyl-CoA C-acyltransferase (hexanoyl-CoA) (r), EC 2.3.1.9
   Acetyl-CoA + Hexanoyl-CoA (n-C6:0CoA) ⇌ 3-Oxooctanoyl-CoA + CoA  (cytosol)
   Genes: WP_066609815.1

25. 3-hydroxyacyl-CoA dehydrogenase (3-oxooctanoyl-CoA), EC 1.1.1.35
   3-Oxooctanoyl-CoA + H+ + NADH ⇌ (S)-3-Hydroxyoctanoyl-CoA + NAD+  (cytosol)
   Genes: WP_066609817.1

26. 3-hydroxyacyl-CoA dehydrogenase (3-oxooctanoyl-CoA), EC 1.1.1.35
   (S)-3-Hydroxyoctanoyl-CoA + NAD+ → 3-Oxooctanoyl-CoA + H+ + NADH  (cytosol)
   Genes: WP_082824153.1

27. Acetyl-CoA C-acyltransferase (octanoyl-CoA) (r), EC 2.3.1.9
   Acetyl-CoA + Octanoyl-CoA (n-C8:0CoA) ⇌ 3-Oxodecanoyl-CoA + CoA  (cytosol)
   Genes: WP_066609815.1

28. 3-hydroxyacyl-CoA dehydrogenase (3-oxodecanoyl-CoA), EC 1.1.1.35
   3-Oxodecanoyl-CoA + H+ + NADH ⇌ (S)-3-Hydroxydecanoyl-CoA + NAD+  (cytosol)
   Genes: WP_066609817.1

29. 3-hydroxyacyl-CoA dehydratase (3-hydroxydecanoyl-CoA), EC 4.2.1.74
   (S)-3-Hydroxydecanoyl-CoA ⇌ Trans-Dec-2-enoyl-CoA + H2O  (cytosol)
   Genes: WP_066614129.1 or WP_066614804.1

30. Acyl-CoA dehydrogenase (decanoyl-CoA), EC 1.3.99.3
   Decanoyl-CoA (n-C10:0CoA) + FAD ⇌ Trans-Dec-2-enoyl-CoA + FADH2  (cytosol)
   Genes: WP_066609824.1 or WP_066612854.1

31. 3-hydroxyacyl-CoA dehydrogenase (3-oxodecanoyl-CoA), EC 1.1.1.35
   (S)-3-Hydroxydecanoyl-CoA + NAD+ → 3-Oxodecanoyl-CoA + H+ + NADH  (cytosol)
   Genes: WP_082824153.1

32. Acetyl-CoA C-acyltransferase (dodecanoyl-CoA) (r), EC 2.3.1.9
   Acetyl-CoA + Dodecanoyl-CoA (n-C12:0CoA) ⇌ 3-Oxotetradecanoyl-CoA + CoA  (cytosol)
   Genes: WP_066609815.1

33. 3-hydroxyacyl-CoA dehydrogenase (3-oxotetradecanoyl-CoA), EC 1.1.1.35
   3-Oxotetradecanoyl-CoA + H+ + NADH ⇌ (S)-3-Hydroxytetradecanoyl-CoA + NAD+  (cytosol)
   Genes: WP_066609817.1

34. 3-hydroxyacyl-CoA dehydrogenase (3-oxotetradecanoyl-CoA), EC 1.1.1.35
   (S)-3-Hydroxytetradecanoyl-CoA + NAD+ → 3-Oxotetradecanoyl-CoA + H+ + NADH  (cytosol)
   Genes: WP_082824153.1

35. Acetyl-CoA C-acyltransferase (tetradecanoyl-CoA) (r), EC 2.3.1.9
   Acetyl-CoA + Tetradecanoyl-CoA (n-C14:0CoA) ⇌ 3-Oxohexadecanoyl-CoA + CoA  (cytosol)
   Genes: WP_066609815.1

36. 3-hydroxyacyl-CoA dehydrogenase (3-oxohexadecanoyl-CoA), EC 1.1.1.35
   3-Oxohexadecanoyl-CoA + H+ + NADH ⇌ (S)-3-Hydroxyhexadecanoyl-CoA + NAD+  (cytosol)
   Genes: WP_066609817.1

37. 3-hydroxyacyl-CoA dehydrogenase (3-oxohexadecanoyl-CoA), EC 1.1.1.35
   (S)-3-Hydroxyhexadecanoyl-CoA + NAD+ → 3-Oxohexadecanoyl-CoA + H+ + NADH  (cytosol)
   Genes: WP_082824153.1

38. Acetyl-CoA acyltransferase (hexadecanoyl-CoA), (r)
   3-Oxooctadecanoyl-CoA + CoA ⇌ Acetyl-CoA + Palmitoyl-CoA (n-C16:0CoA)  (cytosol)

39. Acetyl-CoA carboxylase, EC 6.4.1.2
   Acetyl-CoA + ATP + Bicarbonate → ADP + H+ + Malonyl-CoA + Phosphate  (cytosol)
   Genes: WP_066609457.1 and WP_066609559.1 and WP_066613448.1 and WP_066613450.1

40. Malonyl-CoA-ACP transacylase, EC 2.3.1.86
   Acyl carrier protein + Malonyl-CoA ⇌ CoA + Malonyl-[acyl-carrier protein]  (cytosol)
   Genes: WP_066611549.1 or (WP_066611547.1 and WP_066611549.1)

41. Fatty acid biosynthesis (n-C12:0)
   Acetoacetyl-ACP + 14 H+ + 4 Malonyl-[acyl-carrier protein] + 10 NADPH → 4 Acyl carrier protein + 4 CO2 + Dodecanoyl-ACP (n-C12:0ACP) + 5 H2O + 10 NADP+  (cytosol)
   Genes: WP_066609705.1 and WP_066611546.1 and WP_066611548.1 and WP_066614446.1

42. Acetyl-CoA ACP transacylase, EC 2.3.1.86
   Acyl carrier protein + Acetyl-CoA ⇌ Acetyl-ACP + CoA  (cytosol)
   Genes: WP_066611546.1 or WP_066611551.1 or WP_066611734.1 or (WP_066611547.1 and WP_066611551.1)

43. Beta-ketoacyl-ACP synthase, EC 2.3.1.86
   Acetyl-ACP + H+ + Malonyl-[acyl-carrier protein] → Acyl carrier protein + Acetoacetyl-ACP + CO2  (cytosol)
   Genes: WP_066611546.1 or WP_066611734.1

44. Fatty acid biosynthesis (n-C14:0)
   Acetoacetyl-ACP + 17 H+ + 5 Malonyl-[acyl-carrier protein] + 12 NADPH → 5 Acyl carrier protein + 5 CO2 + 6 H2O + Myristoyl-ACP (n-C14:0ACP) + 12 NADP+  (cytosol)
   Genes: WP_066609705.1 and WP_066611546.1 and WP_066611548.1 and WP_066614446.1

45. Fatty acid biosynthesis (n-C16:0)
   Acetoacetyl-ACP + 20 H+ + 6 Malonyl-[acyl-carrier protein] + 14 NADPH → 6 Acyl carrier protein + 6 CO2 + 7 H2O + 14 NADP+ + Palmitoyl-ACP (n-C16:0ACP)  (cytosol)
   Genes: WP_066609705.1 and WP_066611546.1 and WP_066611548.1 and WP_066614446.1

46. 3-hydroxy-myristoyl-ACP synthesis
   Dodecanoyl-ACP (n-C12:0ACP) + 2 H+ + Malonyl-[acyl-carrier protein] + NADPH → (R)-3-Hydroxytetradecanoyl-[acyl-carrier protein] + Acyl carrier protein + CO2 + NADP+  (cytosol)
   Genes: WP_066611546.1 and WP_066611548.1

47. Beta-ketoacyl-ACP synthase (2), EC 2.3.1.180
   Acetyl-CoA + H+ + Malonyl-[acyl-carrier protein] → Acetoacetyl-ACP + CO2 + CoA  (cytosol)
   Genes: WP_066611546.1 or WP_066611551.1 or WP_066611734.1

48. Malonyl-ACP decarboxylase, EC 4.1.1.87
   H+ + Malonyl-[acyl-carrier protein] → Acetyl-ACP + CO2  (cytosol)
   Genes: WP_066611546.1 or WP_066611734.1

49. 3-hydroxyacyl-CoA dehydrogenase (3-oxooctadecanoyl-CoA), EC 1.1.1.35
   (S)-3-Hydroxyoctadecanoyl-CoA + NAD+ → 3-Oxooctadecanoyl-CoA + H+ + NADH  (cytosol)
   Genes: WP_082824153.1

50. Acetyl-CoA C-acyltransferase (decanoyl-CoA) (r), EC 2.3.1.9
   3-Oxododecanoyl-CoA + CoA → Acetyl-CoA + Decanoyl-CoA (n-C10:0CoA)  (cytosol)
   Genes: WP_066609815.1

51. 3-hydroxyacyl-CoA dehydrogenase (3-oxododecanoyl-CoA), EC 1.1.1.35
   3-Oxododecanoyl-CoA + H+ + NADH ⇌ (S)-3-Hydroxydodecanoyl-CoA + NAD+  (cytosol)
   Genes: WP_066609817.1

52. 3-hydroxyacyl-CoA dehydrogenase (3-oxododecanoyl-CoA), EC 1.1.1.35
   (S)-3-Hydroxydodecanoyl-CoA + NAD+ → 3-Oxododecanoyl-CoA + H+ + NADH  (cytosol)
   Genes: WP_082824153.1